EMBL GEMs Planktothrix agardhii NIVA CYA 126 8: Pentose phosphate pathway
Organism: Planktothrix agardhii NIVA CYA 126 8
12 reactions and 11 genes.
The model file names no subsystems; reactions are grouped by the subsystem or pathway that their identifiers have in BiGG, VMH, KEGG or MetaCyc, so a group may be only a fragment of its pathway.

- Nicotinamide adenine dinucleotide phosphate + Beta D glucose 6 phosphate -> 6-phospho-D-glucono-1,5-lactone + H+ + Nicotinamide adenine dinucleotide phosphate - reduced in the cytosol. Beta-D-Glucose-6-phosphate NADP+ 1-oxoreductase (EC 1.1.1.49), encoded by zwf [WP_042153315_1].
- D-Glucose 6-phosphate + Nicotinamide adenine dinucleotide phosphate <-> 6-phospho-D-glucono-1,5-lactone + H+ + Nicotinamide adenine dinucleotide phosphate - reduced in the cytosol. Glucose 6-phosphate dehydrogenase (EC 1.1.1.49), encoded by zwf [WP_042153315_1].
- 6-phospho-D-glucono-1,5-lactone + H2O -> 6-Phospho-D-gluconate + H+ in the cytosol. 6-phosphogluconolactonase (EC 3.1.1.31), encoded by WP_026796577.1.
- 6-Phospho-D-gluconate + Nicotinamide adenine dinucleotide phosphate -> CO2 + Nicotinamide adenine dinucleotide phosphate - reduced + D-Ribulose 5-phosphate in the cytosol. Phosphogluconate dehydrogenase (EC 1.1.1.44), encoded by WP_042155473.1.
- D-Ribulose 5-phosphate <-> D-Xylulose 5-phosphate in the cytosol. Ribulose 5-phosphate 3-epimerase (EC 5.1.3.1), encoded by rpe [WP_026788036_1].
- Alpha-D-Ribose 5-phosphate + D-Xylulose 5-phosphate <-> Glyceraldehyde 3-phosphate + Sedoheptulose 7-phosphate in the cytosol. Transketolase (EC 2.2.1.1), encoded by WP_042153329.1.
- Glyceraldehyde 3-phosphate + Sedoheptulose 7-phosphate <-> D-Erythrose 4-phosphate + D-Fructose 6-phosphate in the cytosol. Transaldolase (EC 2.2.1.2), encoded by NMG88_RS18000 [WP_042153668_1].
- Sedoheptulose 1,7-bisphosphate <-> Dihydroxyacetone phosphate + D-Erythrose 4-phosphate in the cytosol. Sedoheptulose 1,7-bisphosphate D-glyceraldehyde-3-phosphate-lyase (EC 4.1.2.13), encoded by fba [WP_026793361_1].
- D-Erythrose 4-phosphate + D-Xylulose 5-phosphate <-> D-Fructose 6-phosphate + Glyceraldehyde 3-phosphate in the cytosol. Transketolase (EC 2.2.1.1), encoded by WP_042153329.1.
- ATP + Sedoheptulose 7-phosphate -> ADP + H+ + Sedoheptulose 1,7-bisphosphate in the cytosol. Phosphofructokinase (s7p) (EC 2.7.1.11), encoded by NMG88_RS17290 [WP_027250148_1].
- H2O + Sedoheptulose 1,7-bisphosphate -> Phosphate + Sedoheptulose 7-phosphate in the cytosol. Sedoheptulose-bisphosphatase (EC 3.1.3.37), encoded by fbp [WP_027250140_1] or glpX [WP_042157991_1].
- Alpha-D-Ribose 5-phosphate <-> D-Ribulose 5-phosphate in the cytosol. Ribose-5-phosphate isomerase (EC 5.3.1.6), encoded by rpiA [WP_042154161_1].

Genes: fba, zwf, WP_042155473.1, NMG88_RS17290, WP_026796577.1, rpe, rpiA, fbp, glpX, NMG88_RS18000, WP_042153329.1